A KEGG organism pathway
Organism: Alloalcanivorax xenomutans (Prokaryotes > Bacteria > other Gammaproteobacteria > Alloalcanivorax)
Derived from the reference map by orthology, which does not show that the pathway is active here.

## Reaction sequence 1
Step 1: Phosphatidate => CDP-diacylglycerol. CTP + Phosphatidate <=> Diphosphate + CDP-diacylglycerol (R01799, EC 2.7.7.41). Catalysed by phosphatidate cytidylyltransferase: P40_09180.
Step 2: CDP-diacylglycerol => Phosphatidylserine. CDP-diacylglycerol + L-Serine <=> CMP + Phosphatidylserine (R01800, EC 2.7.8.8). Catalysed by CDP-diacylglycerol---serine O-phosphatidyltransferase: P40_17765.
Step 3: Phosphatidylserine => Phosphatidylethanolamine. Phosphatidylserine <=> Phosphatidylethanolamine + CO2 (R02055, EC 4.1.1.65). Catalysed by phosphatidylserine decarboxylase: P40_03575.

## Further reactions
- 1,2-Diacyl-sn-glycerol => Phosphatidate. ATP + 1,2-Diacyl-sn-glycerol <=> ADP + Phosphatidate (R02240, EC 2.7.1.107). Catalysed by diacylglycerol kinase (ATP): P40_16725.
- Phosphatidylcholine => 1-Acyl-sn-glycero-3-phosphocholine. Phosphatidylcholine + H2O <=> 1-Acyl-sn-glycero-3-phosphocholine + Fatty acid (R01315, EC 3.1.1.4). Catalysed by phospholipase A1/A2: P40_04355; TAG lipase / steryl ester hydrolase / phospholipase A2 / LPA acyltransferase: P40_13605.
- Phosphatidylcholine => 2-Acyl-sn-glycero-3-phosphocholine. Phosphatidylcholine + H2O <=> 2-Acyl-sn-glycero-3-phosphocholine + Fatty acid (R01316, EC 3.1.1.32). Catalysed by phospholipase A1/A2: P40_04355.
- sn-Glycero-3-phosphocholine => sn-Glycerol 3-phosphate + Choline. sn-Glycero-3-phosphocholine + H2O <=> Choline + sn-Glycerol 3-phosphate (R01030, EC 3.1.4.46). Catalysed by glycerophosphoryl diester phosphodiesterase: P40_08820, P40_18100.
- sn-Glycerol 3-phosphate <=> Glycerone phosphate. sn-Glycerol 3-phosphate + NAD+ <=> Glycerone phosphate + NADH + H+ (R00842, EC 1.1.1.94). Catalysed by glycerol-3-phosphate dehydrogenase (NAD(P)+): P40_12900.
- 1-Acyl-sn-glycerol 3-phosphate => Phosphatidate. Phosphatidate + CoA <=> 1-Acyl-sn-glycerol 3-phosphate + Acyl-CoA (R02241, EC 2.3.1.51). Catalysed by 1-acyl-sn-glycerol-3-phosphate acyltransferase: P40_00030, P40_05310; TAG lipase / steryl ester hydrolase / phospholipase A2 / LPA acyltransferase: P40_13605.
- sn-Glycerol 3-phosphate <=> Glycerone phosphate. sn-Glycerol 3-phosphate + NADP+ <=> Glycerone phosphate + NADPH + H+ (R00844, EC 1.1.1.94). Catalysed by glycerol-3-phosphate dehydrogenase (NAD(P)+): P40_12900.
- sn-Glycerol 3-phosphate <=> Glycerone phosphate. sn-Glycerol 3-phosphate + FAD <=> Glycerone phosphate + FADH2 (R00848, EC 1.1.5.3). Catalysed by glycerol-3-phosphate dehydrogenase: P40_11225.
- sn-Glycerol 3-phosphate => 1-Acyl-sn-glycerol 3-phosphate. sn-Glycerol 3-phosphate + Acyl-CoA <=> 1-Acyl-sn-glycerol 3-phosphate + CoA (R00851, EC 2.3.1.15). Catalysed by glycerol-3-phosphate O-acyltransferase: P40_09105.
- sn-Glycerol 3-phosphate => 1-Acyl-sn-glycerol 3-phosphate. Acyl phosphate + sn-Glycerol 3-phosphate <=> 1-Acyl-sn-glycerol 3-phosphate + Orthophosphate (R12241, EC 2.3.1.275). Catalysed by acyl phosphate:glycerol-3-phosphate acyltransferase: P40_04605.
- Phosphatidylserine => 2-Acyl-sn-glycero-3-phosphoserine. Phosphatidylserine + H2O <=> 2-Acyl-sn-glycero-3-phosphoserine + Fatty acid (R04034, EC 3.1.1.32). Catalysed by phospholipase A1/A2: P40_04355.
- Phosphatidylethanolamine => 1-Acyl-sn-glycero-3-phosphoethanolamine. Phosphatidylethanolamine + H2O <=> 1-Acyl-sn-glycero-3-phosphoethanolamine + Fatty acid (R02053, EC 3.1.1.4). Catalysed by phospholipase A1/A2: P40_04355; TAG lipase / steryl ester hydrolase / phospholipase A2 / LPA acyltransferase: P40_13605.
- sn-Glycero-3-phosphoethanolamine => Ethanolamine + sn-Glycerol 3-phosphate. sn-Glycero-3-phosphoethanolamine + H2O <=> Ethanolamine + sn-Glycerol 3-phosphate (R01470, EC 3.1.4.46). Catalysed by glycerophosphoryl diester phosphodiesterase: P40_08820, P40_18100.
- Phosphatidylethanolamine => 2-Acyl-sn-glycero-3-phosphoethanolamine. Phosphatidylethanolamine + H2O <=> 2-Acyl-sn-glycero-3-phosphoethanolamine + Fatty acid (R02054, EC 3.1.1.32). Catalysed by phospholipase A1/A2: P40_04355.
- CDP-diacylglycerol => Phosphatidylglycerophosphate. CDP-diacylglycerol + sn-Glycerol 3-phosphate <=> CMP + Phosphatidylglycerophosphate (R01801, EC 2.7.8.5). Catalysed by CDP-diacylglycerol---glycerol-3-phosphate 3-phosphatidyltransferase: P40_09730.
- Phosphatidylglycerophosphate => Phosphatidylglycerol. Phosphatidylglycerophosphate + H2O <=> Phosphatidylglycerol + Orthophosphate (R02029, EC 3.1.3.27). Catalysed by phosphatidylglycerophosphatase A: P40_04075.
- Phosphatidylglycerol => Cardiolipin. 2 Phosphatidylglycerol <=> Cardiolipin + Glycerol (R07390, EC 2.7.8.-). Catalysed by cardiolipin synthase A/B: P40_14540.

This pathway is Glycerophospholipid metabolism - Alloalcanivorax xenomutans.
KEGG pathway axe00564
Class: Metabolism > Lipid metabolism

## Modules complete in this genome
- Phosphatidylethanolamine (PE) biosynthesis, PA => PS => PE (M00093)
